EMBL GEMs Terracidiphilus gabretensis S55: Methylglyoxal Metabolism
Organism: Terracidiphilus gabretensis S55
5 reactions and 7 genes.
The model file names no subsystems; reactions are grouped by the subsystem or pathway that their identifiers have in BiGG, VMH, KEGG or MetaCyc, so a group may be only a fragment of its pathway.

reaction | equation | compartment | EC | gene rule | PMID
Methylglyoxal synthase | Dihydroxyacetone phosphate -> Methylglyoxal + Phosphate | cytosol | 4.2.3.3 | none (spontaneous) | -
Aldose reductase (methylglyoxal) | H+ + Methylglyoxal + NADPH -> Acetol + NADP+ | cytosol | 1.1.1.- | WP_058186050.1 or WP_058186219.1 or WP_058187162.1 or WP_082661941.1 | -
L-Lactaldehyde:NADP+ 1-oxidoreductase | H+ + Methylglyoxal + NADPH -> L-Lactaldehyde + NADP+ | cytosol | 1.2.1.49 | WP_058186153.1 | -
Lactoylglutathione lyase | Reduced glutathione + Methylglyoxal -> (R)-S-Lactoylglutathione | cytosol | 4.4.1.5 | WP_058189301.1 | -
Hydroxyacylglutathione hydrolase | H2O + (R)-S-Lactoylglutathione -> Reduced glutathione + H+ + D-Lactate | cytosol | 3.1.2.6 | WP_058185886.1 | -